DNA replication - Halococcus dombrowskii
KEGG pathway hdo03030
Organism: Halococcus dombrowskii (Prokaryotes > Archaea > Methanobacteriota > Halococcus)
Projected from a reference pathway through KEGG orthologs, so not all of it need apply to this organism.
Class: Genetic Information Processing > Replication and repair

[Genes]
  dnaG (MUK72_12520): DNA primase DnaG [K02316; EC 2.7.7.101]
  MUK72_13890: ribonuclease HI family protein [K03469; EC 3.1.26.4]
  rnhB (MUK72_01570): ribonuclease HII [K03470; EC 3.1.26.4]
  ligA (MUK72_02265): NAD-dependent DNA ligase LigA [K01972; EC 6.5.1.2]
  MUK72_07935: DNA-directed DNA polymerase [K02319; EC 2.7.7.7]
  MUK72_02155: DNA-directed DNA polymerase II small subunit [K02323; EC 2.7.7.7]
  MUK72_01800: DNA polymerase II large subunit [K02322; EC 2.7.7.7]
  MUK72_02765: ATPase [K10726; EC 5.6.2.3]
  priS (MUK72_11880): DNA primase small subunit PriS [K02683; EC 2.7.7.102]
  priL (MUK72_00530): DNA primase regulatory subunit PriL [K18882]
  MUK72_03915: single-stranded DNA binding protein [K07466]
  MUK72_02865: DNA polymerase sliding clamp [K04802]
  MUK72_15420: DNA polymerase sliding clamp [K04802]
  MUK72_15430: hypothetical protein [K04802]
  MUK72_02085: replication factor C small subunit [K04801]
  MUK72_03220: AAA family ATPase [K04801]
  MUK72_06225: replication factor C large subunit [K04800]
  MUK72_04435: AAA domain-containing protein [K10742; EC 5.6.2.3, 3.1.-.-]
  fen (MUK72_06895): flap endonuclease-1 [K04799; EC 3.1.-.-]
